Riboflavin biosynthesis in Peptostreptococcus porci

Class: Cofactor biosynthesis. Proteins placed by automatic annotation (unreviewed entries).

Sub-pathway: 2-hydroxy-3-oxobutyl phosphate from D-ribulose 5-phosphate
Step 1 of 1: 3,4-dihydroxy-2-butanone-4-phosphate synthase (EC 4.1.99.12); GTP cyclohydrolase II (EC 3.5.4.25). Genes: ribBA (FYJ71_05090, A0A6N7XDD6)
  D-ribulose 5-phosphate = (2S)-2-hydroxy-3-oxobutyl phosphate + formate + H(+) [RHEA:18457]
  GTP + 4 H2O = 2,5-diamino-6-hydroxy-4-(5-phosphoribosylamino)-pyrimidine + formate + 2 phosphate + 3 H(+) [RHEA:23704]

Sub-pathway: 5-amino-6-(D-ribitylamino)uracil from GTP
Step 2 of 4: diaminohydroxyphosphoribosylaminopyrimidine deaminase (EC 3.5.4.26); 5-amino-6-(5-phosphoribosylamino)uracil reductase (EC 1.1.1.193). Genes: ribD (FYJ71_05100, A0A6N7XG42)
  2,5-diamino-6-hydroxy-4-(5-phosphoribosylamino)-pyrimidine + H2O + H(+) = 5-amino-6-(5-phospho-D-ribosylamino)uracil + NH4(+) [RHEA:21868]
  5-amino-6-(5-phospho-D-ribitylamino)uracil + NADP(+) = 5-amino-6-(5-phospho-D-ribosylamino)uracil + NADPH + H(+) [RHEA:17845]

Sub-pathway: riboflavin from 2-hydroxy-3-oxobutyl phosphate and 5-amino-6-(D-ribitylamino)uracil
Step 1 of 2: 6,7-dimethyl-8-ribityllumazine synthase (EC 2.5.1.78). Genes: ribH (FYJ71_05085, A0A6N7X2M4)
  (2S)-2-hydroxy-3-oxobutyl phosphate + 5-amino-6-(D-ribitylamino)uracil = 6,7-dimethyl-8-(1-D-ribityl)lumazine + phosphate + 2 H2O + H(+) [RHEA:26152]
